# Protein homeostasis > ubiquitin-proteasome system > 26S proteasome > 20S core particle

Organism: Chenopodium quinoa
Source: MapMan bin assignment (MapMan store resource 546)

Protein homeostasis > ubiquitin-proteasome system > 26S proteasome > 20S core particle > alpha-type components (17):
aur62002200-ra aur62003349-ra aur62009508-ra aur62012361-ra aur62015501-ra aur62025264-ra aur62028267-ra aur62029487-ra aur62031490-ra aur62033853-ra aur62034441-ra aur62034778-ra aur62035123-ra aur62041213-ra aur62041673-ra aur62042882-ra aur62043834-ra

Protein homeostasis > ubiquitin-proteasome system > 26S proteasome > 20S core particle > beta-type components (15):
- aur62002222-ra
- aur62013630-ra
- aur62033663-ra
- aur62004218-ra
- aur62005515-ra
- aur62018258-ra
- aur62031691-ra
- aur62024135-ra
- aur62015435-ra
- aur62020647-ra
- aur62024227-ra
- aur62034724-ra
- aur62038728-ra
- aur62005593-ra
- aur62032572-ra

Protein homeostasis > ubiquitin-proteasome system > 26S proteasome > 20S core particle > assembly (11):
aur62031990-ra, aur62019042-ra, aur62011394-ra, aur62007823-ra, aur62017172-ra, aur62040335-ra, aur62035634-ra, aur62030334-ra, aur62044332-ra, aur62027881-ra, aur62042069-ra

Identifier: 19.2.5.1
Parent bin: Protein homeostasis > ubiquitin-proteasome system > 26S proteasome
Child terms with annotated genes: Protein homeostasis > ubiquitin-proteasome system > 26S proteasome > 20S core particle > alpha-type components (17); Protein homeostasis > ubiquitin-proteasome system > 26S proteasome > 20S core particle > beta-type components (15); Protein homeostasis > ubiquitin-proteasome system > 26S proteasome > 20S core particle > assembly (11)
